Starch and sucrose metabolism in Arenibacter algicola SMS7
Subsystem of EMBL GEMs Arenibacter algicola SMS7, a genome-scale metabolic model of Arenibacter algicola SMS7. It holds 3 reactions and 3 genes.
The model file names no subsystems; reactions are grouped by the subsystem or pathway that their identifiers have in BiGG, VMH, KEGG or MetaCyc, so a group may be only a fragment of its pathway.

reaction | equation | compartment | EC | gene rule | PMID
BGLA: Beta-glucosidase | H2O + Cellobiose => 2 D-Glucose | cytosol | 3.2.1.74 | WP_093978594.1 | -
MALT: Alpha glucosidase | H2O + Maltose => 2 D-Glucose | cytosol | 3.2.1.20 | WP_093977323.1 | -
MPL: Maltose phosphorylase | Maltose + Phosphate => D-Glucose + Beta D Glucose 1 phosphate | cytosol | 2.4.1.8 | WP_093977322.1 | -

Genes: WP_093978594.1, WP_093977323.1, WP_093977322.1